# Protein biosynthesis > cytosolic ribosome > large subunit (LSU) > LSU proteome component > RPL12 component

Organism: Cyanidioschyzon merolae
Source: MapMan bin assignment (Mercator4 X4, Ensembl Plants 39)

Genes assigned to this bin (1):
- CYME_CMS284C (60S ribosomal protein L12)

Identifier: 17.1.1.1.12
Parent bin: Protein biosynthesis > cytosolic ribosome > large subunit (LSU) > LSU proteome component
